A KEGG organism pathway
Organism: Fervidobacterium nodosum (Prokaryotes > Bacteria > Thermotogota > Fervidobacterium)
Genes are placed on KEGG's reference pathway by orthology. The organism may not use every step.

Reaction sequence 1
Step 1: Glycine + Lipoylprotein <=> [Protein]-S8-aminomethyldihydrolipoyllysine + CO2 (R03425, EC 1.4.4.2). Catalysed by glycine cleavage system P protein (glycine dehydrogenase) subunit 1: Fnod_0975; glycine cleavage system P protein (glycine dehydrogenase) subunit 2: Fnod_0974.
Step 2: [Protein]-S8-aminomethyldihydrolipoyllysine + Tetrahydrofolate <=> Dihydrolipoylprotein + 5,10-Methylenetetrahydrofolate + Ammonia (R04125, EC 2.1.2.10). Catalysed by glycine cleavage system T protein (aminomethyltransferase): Fnod_0976.
Step 3: Dihydrolipoylprotein => Lipoylprotein. Dihydrolipoylprotein + NAD+ <=> Lipoylprotein + NADH + H+ (R03815, EC 1.8.1.4). Catalysed by dihydrolipoyl dehydrogenase: Fnod_0230.
Step 4: From the substrate of step 2: Glycine + Tetrahydrofolate => Ammonia + 5,10-Methylenetetrahydrofolate. Glycine + Tetrahydrofolate + NAD+ <=> 5,10-Methylenetetrahydrofolate + Ammonia + CO2 + NADH + H+ (R01221, EC 1.4.1.27). Catalysed by glycine cleavage system P protein (glycine dehydrogenase) subunit 1: Fnod_0975; glycine cleavage system P protein (glycine dehydrogenase) subunit 2: Fnod_0974; dihydrolipoyl dehydrogenase: Fnod_0230; glycine cleavage system T protein (aminomethyltransferase): Fnod_0976; glycine cleavage system H protein: Fnod_1020.

Reaction sequence 2 (genes listed for only part of it)
Step 1: L-Aspartate => 4-Phospho-L-aspartate. ATP + L-Aspartate <=> ADP + 4-Phospho-L-aspartate (R00480, EC 2.7.2.4). Catalysed by aspartate kinase: Fnod_0075; bifunctional aspartokinase / homoserine dehydrogenase 1: Fnod_1282.
Step 2: 4-Phospho-L-aspartate => L-Aspartate 4-semialdehyde. L-Aspartate 4-semialdehyde + Orthophosphate + NADP+ <=> 4-Phospho-L-aspartate + NADPH + H+ (R02291, EC 1.2.1.11). Catalysed by aspartate-semialdehyde dehydrogenase: Fnod_0070.
Step 3: L-Aspartate 4-semialdehyde <=> L-Homoserine. L-Homoserine + NAD+ <=> L-Aspartate 4-semialdehyde + NADH + H+ (R01773, EC 1.1.1.3). Catalysed by bifunctional aspartokinase / homoserine dehydrogenase 1: Fnod_1282. Alternatively: L-Homoserine + NADP+ <=> L-Aspartate 4-semialdehyde + NADPH + H+ (R01775, EC 1.1.1.3). Catalysed by bifunctional aspartokinase / homoserine dehydrogenase 1: Fnod_1282.
Step 4: L-Homoserine => O-Phospho-L-homoserine. Reaction R01771. No gene is listed for this step.
Step 5: O-Phospho-L-homoserine => L-Threonine. Reaction R01466. No gene is listed for this step.

Further reactions
* Glycine <=> L-Serine. 5,10-Methylenetetrahydrofolate + Glycine + H2O <=> Tetrahydrofolate + L-Serine (R00945, EC 2.1.2.1). Catalysed by glycine hydroxymethyltransferase: Fnod_0085.
* L-Serine => Pyruvate. L-Serine <=> Pyruvate + Ammonia (R00220, EC 4.3.1.17). Catalysed by L-serine dehydratase: Fnod_1474, Fnod_1475.
* O-Phospho-L-serine => L-Serine. O-Phospho-L-serine + H2O <=> L-Serine + Orthophosphate (R00582, EC 3.1.3.3). Catalysed by phosphoserine phosphatase: Fnod_0369.
* Glycine <=> L-2-Amino-3-oxobutanoic acid. Acetyl-CoA + Glycine <=> CoA + L-2-Amino-3-oxobutanoic acid (R00371, EC 2.3.1.29). Catalysed by glycine C-acetyltransferase: Fnod_1307.
* L-Threonine => L-2-Amino-3-oxobutanoic acid. L-Threonine + NAD+ <=> L-2-Amino-3-oxobutanoic acid + NADH + H+ (R01465, EC 1.1.1.103). Catalysed by threonine 3-dehydrogenase: Fnod_1306.
* L-Serine <=> Hydroxypyruvate. L-Serine + Pyruvate <=> Hydroxypyruvate + L-Alanine (R00585, EC 2.6.1.51). Catalysed by serine---pyruvate transaminase: Fnod_0104.
* L-Serine => L-Tryptophan. L-Serine + Indoleglycerol phosphate <=> L-Tryptophan + D-Glyceraldehyde 3-phosphate + H2O (R02722, EC 4.2.1.20). Catalysed by tryptophan synthase beta chain: Fnod_1254.
* D-Glycerate <=> Hydroxypyruvate. D-Glycerate + NAD+ <=> Hydroxypyruvate + NADH + H+ (R01388, EC 1.1.1.81). Catalysed by hydroxypyruvate reductase: Fnod_0103.
* D-Glycerate <=> Hydroxypyruvate. D-Glycerate + NADP+ <=> Hydroxypyruvate + NADPH + H+ (R01392, EC 1.1.1.81). Catalysed by hydroxypyruvate reductase: Fnod_0103.
* D-Glycerate => 2-Phospho-D-glycerate. D-Glycerate + ATP <=> 2-Phospho-D-glycerate + ADP (R08572, EC 2.7.1.165). Catalysed by glycerate 2-kinase: Fnod_1253.
* 2-Phospho-D-glycerate <=> 3-Phospho-D-glycerate (R01518, EC 5.4.2.12). Catalysed by 2,3-bisphosphoglycerate-independent phosphoglycerate mutase: Fnod_0732.

Compounds on the reference map, across all species
CO2; Ammonia; Pyruvate; Glycine; Glyoxylate; L-Aspartate; L-Serine; L-Tryptophan; L-Cysteine; Tetrahydrofolate; 2-Oxobutanoate; Choline; 5,10-Methylenetetrahydrofolate; Hydroxypyruvate; L-Threonine; 3-Phospho-D-glycerate; Sarcosine; D-Glycerate; L-Homoserine; Creatine; 5-Aminolevulinate; L-Aspartate 4-semialdehyde; Methylglyoxal; Betaine aldehyde; Guanidinoacetate; 2-Phospho-D-glycerate; Betaine; D-Serine; 1,3-Diaminopropane; O-Phospho-L-serine; N,N-Dimethylglycine; O-Phospho-L-homoserine; [Protein]-S8-aminomethyldihydrolipoyllysine; D-Lombricine; Aminoacetone; Lipoylprotein; L-Cystathionine; Phosphatidylserine; N-Phospho-D-lombricine; Dihydrolipoylprotein; 4-Phospho-L-aspartate; (R)-1-Aminopropan-2-ol; 3-Phosphonooxypyruvate; L-2,4-Diaminobutanoate; L-2-Amino-3-oxobutanoic acid; Hydroxyacetone; L-Allothreonine; Ectoine; N(gamma)-Acetyldiaminobutyrate; 5-Hydroxyectoine; N(alpha)-Acetyl-L-2,4-diaminobutyrate

This pathway is Glycine, serine and threonine metabolism - Fervidobacterium nodosum.
KEGG pathway fno00260
Class: Metabolism > Amino acid metabolism

Serine is derived from 3-phospho-D-glycerate, an intermediate of glycolysis, and glycine is derived from serine. Threonine is an essential amino acid, which animals cannot synthesize. In bacteria and plants, threonine is derived from aspartate.

Modules complete in this genome
* Glycine cleavage system (M00621)
